Organism: Ferribacterium limneticum 77, genome GCF_020510565.1 (Betaproteobacteria); 12 of 14 orthologous groups of one pathway present.

- GlnS, Glutamyl-tRNA synthetase (COG0008; EC 6.1.1.17): KI610_RS03315 (WP_226497271.1, 601 aa), KI610_RS15625 (WP_226495885.1, 464 aa), KI610_RS18095 (WP_226498571.1, 304 aa)
  tRNA(Glu) + L-glutamate + ATP = L-glutamyl-tRNA(Glu) + AMP + diphosphate
- HemA, Glutamyl-tRNA reductase (COG0373; EC 1.2.1.70): KI610_RS17635 (WP_226496251.1, 416 aa)
  (S)-4-amino-5-oxopentanoate + tRNA(Glu) + NADP(+) = L-glutamyl-tRNA(Glu) + NADPH + H(+)
- HemL, Glutamate-1-semialdehyde aminotransferase (COG0001; EC 5.4.3.8): KI610_RS18535 (WP_226496414.1, 427 aa)
  (S)-4-amino-5-oxopentanoate = 5-aminolevulinate
- HemB, Delta-aminolevulinic acid dehydratase (porphobilinogen synthase) (COG0113; EC 4.2.1.24): KI610_RS16700 (WP_226496075.1, 334 aa)
  2 5-aminolevulinate = porphobilinogen + 2 H2O + H(+)
- HemC, Porphobilinogen deaminase (COG0181; EC 2.5.1.61): KI610_RS17535 (WP_226496232.1, 311 aa)
  4 porphobilinogen + H2O = hydroxymethylbilane + 4 NH4(+)
- HemD, Uroporphyrinogen-III synthase (COG1587; EC 4.2.1.75): KI610_RS17530 (WP_226496231.1, 260 aa)
  hydroxymethylbilane = uroporphyrinogen III + H2O
- HemE, Uroporphyrinogen-III decarboxylase (COG0407; EC 4.1.1.37): KI610_RS00160 (WP_226496716.1, 355 aa)
  uroporphyrinogen III + 4 H(+) = coproporphyrinogen III + 4 CO2
- HemF, Coproporphyrinogen III oxidase, oxygen-dependent (COG0408; EC 1.3.3.3): KI610_RS17515 (WP_226496228.1, 300 aa)
  coproporphyrinogen III + O2 + 2 H(+) = protoporphyrinogen IX + 2 CO2 + 2 H2O
- HemN, Coproporphyrinogen III oxidase, SAM-dependent (COG0635; EC 1.3.98.3): KI610_RS05385 (WP_226498511.1, 467 aa), KI610_RS18190 (WP_226498574.1, 394 aa)
  coproporphyrinogen III + 2 S-adenosyl-L-methionine = protoporphyrinogen IX + 2 5'-deoxyadenosine + 2 L-methionine + 2 CO2
- FldA, Protoporphyrinogen IX dehydrogenase (menaquionone) (COG0716; EC 1.3.5.3): KI610_RS08845 (WP_226498277.1, 187 aa), KI610_RS09080 (WP_226498323.1, 177 aa)
  protoporphyrinogen IX + 3 a quinone = protoporphyrin IX + 3 a quinol
- HemJ, Protoporphyrinogen oxidase HemJ (COG1981; EC 1.3.99.-): KI610_RS01530 (WP_226496968.1, 138 aa)
- HemH, Protoheme ferro-lyase (ferrochelatase) (COG0276; EC 4.99.1.1): KI610_RS04865 (WP_226497547.1, 367 aa)
Not found in this genome: HemY (COG1232), CysG2 (COG1648)

Pathway or system: Heme biosynthesis.
